Cysteine biosynthesis I

Organism: Phyllostachys edulis
Source: Plant Reactome R-PED-1119331; GO: L-cysteine biosynthetic process (GO:0019344)

Inferred computationally, by protein orthology, from the curated rice pathway; names of forms and residue numbers follow that pathway's proteins.

Part of: Amino acid biosynthesis

Steps in order:

1. Serine O-acetyltransferase
Inputs: L-Ser + Ac-CoA
Outputs: OAcSer + CoA-SH
Compartment: cytosol
Catalysed by: Serine O-acetyltransferase, L-serine O-acetyltransferase activity (EC 2.3.1.30)
Where:
  L-Ser = L-serine zwitterion
  Ac-CoA = acetyl-CoA(4-)
  OAcSer = O-acetyl-L-serine
  CoA-SH = coenzyme A(4-)
  Serine O-acetyltransferase = any of Homologues of serine acetyltransferase protein (LOC_OS01G52260.1), PH01002640G0130
  Homologues of serine acetyltransferase protein (LOC_OS01G52260.1) = any of PH01004272G0140, PH01000814G0190, PH01000076G1760
Next: step 2

2. Cysteine synthase
Inputs: OAcSer + H2S
Outputs: L-Cys + CH3COO-
Compartment: cytosol
Catalysed by: Cysteine synthase, cysteine synthase activity (EC 2.5.1.47)
Where:
  H2S = hydrosulfide
  L-Cys = L-cysteine zwitterion
  CH3COO- = acetic acid
  Cysteine synthase = any of Homologues of cysteine synthase (LOC_OS03G53650.1), PH01001763G0400
  Homologues of cysteine synthase (LOC_OS03G53650.1) = any of PH01000575G0020, PH01000162G1410, PH01000417G1120

Participating genes (8): PH01000076G1760, PH01000162G1410, PH01000417G1120, PH01000575G0020, PH01000814G0190, PH01001763G0400, PH01002640G0130, PH01004272G0140